Organism: Anthoceros agrestis
Source: MapMan bin assignment (PLAZA 5.0)

Genes assigned to this bin (4):
AagrBONN_evm.TU.Sc2ySwM_117.845, AagrBONN_evm.TU.Sc2ySwM_228.2869, AagrBONN_evm.TU.Sc2ySwM_362.253, AagrBONN_evm.TU.Sc2ySwM_368.1691

MapMan bin: Enzyme classification > EC_4 lyases > EC_4.3 carbon-nitrogen lyase
Identifier: 50.4.3
Parent bin: Enzyme classification > EC_4 lyases
